One subsystem of AGORA2 Citrobacter freundii FDAARGOS 73, a genome-scale metabolic model of Citrobacter freundii FDAARGOS 73, version 2.01: 9 reactions and 8 genes.

reaction | equation | compartment | EC | gene rule | PMID
Ferrochelatase, Cytosol | Fe2+ + Protoporphyrin => 2 H+ + Protoheme | cytosol | - | Citrobacter_freundii_FDAARGOS_73__.RAST.CDS.605 | -
Heme O synthase | Farnesyl diphosphate + H2O + Protoheme => Heme O + Diphosphate | cytosol | 2.5.1.- | Citrobacter_freundii_FDAARGOS_73__.RAST.CDS.551 | -
glutamate-1-semialdehyde aminotransferase | L-Glutamate 1-semialdehyde <=> 5-Amino-4-oxopentanoate | cytosol | 5.4.3.8 | Citrobacter_freundii_FDAARGOS_73__.RAST.CDS.251 | -
Porphobilinogen Synthase | 2 5-Amino-4-oxopentanoate => 2 H2O + H+ + Porphobilinogen | cytosol | 4.2.1.24 | Citrobacter_freundii_FDAARGOS_73__.RAST.CDS.486 | -
Hydroxymethylbilane Synthase | H2O + 4 Porphobilinogen => Hydroxymethylbilane + 4 Ammonium | cytosol | 2.5.1.61, 4.3.1.8 | Citrobacter_freundii_FDAARGOS_73__.RAST.CDS.4374 | -
Uroporphyrinogen-Iii Synthase | Hydroxymethylbilane => H2O + Uroporphyrinogen III | cytosol | 4.2.1.75 | Citrobacter_freundii_FDAARGOS_73__.RAST.CDS.4373 | -
Uroporphyrinogen Decarboxylase (Uroporphyrinogen Iii) | 4 H+ + Uroporphyrinogen III => 4 CO2 + Coproporphyrinogen III | cytosol | 4.1.1.37 | Citrobacter_freundii_FDAARGOS_73__.RAST.CDS.4565 | -
Coproporphyrinogen Oxidase (O2 Required) | Coproporphyrinogen III + 2 H+ + O2 => 2 CO2 + 2 H2O + Protoporphyrinogen IX | cytosol | 1.3.3.3 | Citrobacter_freundii_FDAARGOS_73__.RAST.CDS.2714 | -
uroporphyrinogen decarboxylase (uroporphyrinogen I) | UroporphyrinogenI + 4 H+ => 4 CO2 + Coproporphyrinogen I | cytosol | 4.1.1.37 | Citrobacter_freundii_FDAARGOS_73__.RAST.CDS.4565 | -

Subsystem: Heme synthesis